Pathway: Phagosome - Pyrenophora teres
KEGG pathway pte04145
Organism: Pyrenophora teres (Eukaryotes > Fungi > Ascomycetes > Dothideomycetes)
Projected from a reference pathway through KEGG orthologs, so not all of it need apply to this organism.
Class: Cellular Processes > Transport and catabolism

[Interactions and regulation (reference wiring, genes placed by orthology)]
  PTT_18094 [RAB5B]/PTT_13015 [RAB5C] binds PTT_16627 [PIK3C3].
  The complex of PTT_12005 [DYNC1H]/PTT_08272 [DYNC1I]/PTT_14001 [DYNC1LI] + PTT_10680 [RAB7A] binds the complex of PTT_17278 [TUBA]/PTT_17996 [TUBA] + PTT_09351 [TUBB].
  PTT_17278 [TUBA]/PTT_17996 [TUBA] binds PTT_09351 [TUBB].

[Genes]
  PTT_16627: hypothetical protein [K00914; EC 2.7.1.137]
  PTT_11698: hypothetical protein [K00921; EC 2.7.1.150]
  PTT_13780: hypothetical protein [K01077; EC 3.1.3.1]
  PTT_17531: V-type H+-transporting ATPase subunit H [K02144]
  PTT_06684: hypothetical protein [K02145; EC 7.1.2.2]
  PTT_06729: V-type H+-transporting ATPase subunit d [K02146]
  PTT_12738: hypothetical protein [K02147]
  PTT_09406: V-type H+-transporting ATPase subunit C [K02148]
  PTT_16532: V-type H+-transporting ATPase subunit D [K02149]
  PTT_12808: V-type H+-transporting ATPase subunit E [K02150]
  PTT_10237: V-type H+-transporting ATPase subunit F [K02151]
  PTT_14618: V-type H+-transporting ATPase subunit G [K02152]
  PTT_18920: hypothetical protein [K02154]
  PTT_11770: hypothetical protein [K02155]
  PTT_16813: hypothetical protein [K02155]
  PTT_17776: V-type H+-transporting ATPase 21kDa proteolipid subunit [K03661]
  PTT_09931: hypothetical protein [K04392]
  PTT_20289: hypothetical protein [K04648]
  PTT_13234: hypothetical protein [K07342]
  PTT_17278: hypothetical protein [K07374]
  PTT_17996: hypothetical protein [K07374]
  PTT_09351: hypothetical protein [K07375]
  PTT_18094: hypothetical protein [K07888, K07889]
  PTT_13015: hypothetical protein [K07889]
  PTT_10680: hypothetical protein [K07897; EC 3.6.5.2]
  PTT_03528: hypothetical protein [K08054]
  PTT_03995: hypothetical protein [K08333; EC 2.7.11.1]
  PTT_09124: hypothetical protein [K08334]
  PTT_17019: hypothetical protein [K08337]
  PTT_13883: hypothetical protein [K08341]
  PTT_17484: hypothetical protein [K08342; EC 3.4.22.-]
  PTT_09229: hypothetical protein [K08343]
  PTT_08813: hypothetical protein [K08492]
  PTT_17703: hypothetical protein [K08515]
  PTT_16864: hypothetical protein [K08517]
  PTT_11362: hypothetical protein [K10089]
  PTT_12005: hypothetical protein [K10413]
  PTT_08272: dynein cytoplasmic 1 intermediate chain [K10415]
  PTT_14001: hypothetical protein [K10416]
  PTT_17826: dynein light chain LC8-type [K10418]
  PTT_11980: hypothetical protein [K10419]
  PTT_07200: dynactin 4 [K10426]
  PTT_12093: dynactin 5 [K10427]
  PTT_14987: dynactin 6 [K10428]
  PTT_09674: hypothetical protein [K10956]
  PTT_11026: hypothetical protein [K12182]
  PTT_13129: hypothetical protein [K16575]
  PTT_00152: hypothetical protein [K20131]
  PTT_00585: hypothetical protein [K20179]
  PTT_11835: hypothetical protein [K20180]
  PTT_18802: hypothetical protein [K20181]
  PTT_09151: hypothetical protein [K20182]
  PTT_05991: hypothetical protein [K20183]
  PTT_17469: hypothetical protein [K20184]
  PTT_16335: hypothetical protein [K20195]
  PTT_14350: hypothetical protein [K21249]
  PTT_13443: hypothetical protein [K21421; EC 1.-.-.-]
